Carbohydrate-active enzymes of one genome, by CAZy family (locus or protein name [GenBank protein]).
Glycoside Hydrolases (GH) in 12 proteins; GlycosylTransferases (GT) in 12 proteins; Carbohydrate Esterases (CE) in 5 proteins; Carbohydrate-Binding Modules (CBM) in 11 proteins

GH1
  BMEGG_01771 (BglA) [CAK8585854.1]
GH2
  BMEGG_00393 (CbgA) [CAK8584486.1]
GH4
  BMEGG_01114 (Lich_1) [CAK8585203.1]
  BMEGG_01126 (MelA) [CAK8585215.1]
GH13
  BMEGG_00071 (Mall_1) [CAK8584164.1]
  BMEGG_00782 [CAK8584871.1]
GH25
  BMEGG_01212 (fragment) [CAK8585295.1]
  BMEGG_00553 (LyC) [CAK8584643.1]
  BMEGG_00717 [CAK8584806.1]
GH42
  BMEGG_00139 (BgaA) [CAK8584232.1]
GT1
  BMEGG_01681 (TylN) [CAK8585764.1]
  BMEGG_01542 (Tylcv_1) [CAK8585625.1]
GT2
  BMEGG_00238 (Crtq_1) [CAK8584331.1]
  BMEGG_00334 [CAK8584427.1]
  BMEGG_01793 (Arnc_1) [CAK8585876.1]
  BMEGG_01385 (Crtq_2) [CAK8585468.1]
  BMEGG_00483 (EpsE) [CAK8584573.1]
GT4
  BMEGG_00484 (Msha_1) [CAK8584574.1]
GT28
  BMEGG_01402 (Ugtp_1) [CAK8585485.1]
  BMEGG_01464 (MurG) [CAK8585547.1]
GT51
  BMEGG_01406 (Pbpf_1) [CAK8585489.1]
GT119
  BMEGG_02000 (Ftsw_1) [CAK8586076.1]
CE4
  BMEGG_01792 (PgdA) [CAK8585875.1]
  BMEGG_00189 [CAK8584282.1]
  BMEGG_00247 [CAK8584340.1]
  BMEGG_00204 [CAK8584297.1]
  BMEGG_01404 [CAK8585487.1]
CBM34+GH13
  BMEGG_00618 (NplT) [CAK8584708.1]
CBM41+CBM41+CBM68+CBM48+GH13
  BMEGG_00253 (PulA) [CAK8584346.1]
CBM50
  BMEGG_00370 [CAK8584463.1]
  BMEGG_01074 (Yoch_2) [CAK8585163.1]
  BMEGG_01399 [CAK8585482.1]
CBM50+CBM50
  BMEGG_01623 [CAK8585706.1]
  BMEGG_01574 [CAK8585657.1]
  BMEGG_01400 (Yoch_3) [CAK8585483.1]
CBM50+CBM50+CBM50
  BMEGG_00514 (Yoch_1) [CAK8584604.1]

This is Priestia megaterium isolate BMEGG.